Phosphatidylethanolamine biosynthesis in Yersinia thracica

Class: Phospholipid metabolism. Proteins placed by automatic annotation (unreviewed entries).

Sub-pathway: phosphatidylethanolamine from CDP-diacylglycerol
Step 2 of 2: phosphatidylserine decarboxylase (EC 4.1.1.65). Genes: psd (ERS008472_02751, A0A0T9Q3C4)
  a 1,2-diacyl-sn-glycero-3-phospho-L-serine + H(+) = a 1,2-diacyl-sn-glycero-3-phosphoethanolamine + CO2 [RHEA:20828]
